One subsystem of 1202713.3 (emmamglass/ProbioticsAndWomensHealth), a genome-scale metabolic model of Paenalcaligenes suwonensis: 7 reactions and 11 genes.
The model file names no subsystems; reactions are grouped by the subsystem or pathway that their identifiers have in BiGG, VMH, KEGG or MetaCyc, so a group may be only a fragment of its pathway.
The model names genes by KEGG entries, such as aha:AHA_1491. These are probably homologs, not this organism's own genes.

1. S-Adenosyl-L-Methionine:Malonyl-Coa O-Methyltransferase, EC 2.1.1.197
   S-Adenosyl-L-methionine + Malonyl-CoA <-> Malonyl-CoA methyl ester + S-Adenosyl-homocysteine  (cytosol)
   Genes: aha:AHA_1491 or afa:UZ73_13010 or aym:YM304_13540 or alc:OTEC02_14895

2. Biotin:CoA ligase (AMP-forming), EC 6.2.1.11, 6.3.4.10, 6.3.4.11
   BIOT + ATP -> Biotinyl-5-AMP + PPi  (cytosol)
   Genes: afq:AFA_01215

3. Biotinyl-5'-AMP:apo-[carboxylase] ligase (AMP-forming), EC 6.3.4.10, 6.3.4.11, 6.3.4.15
   Apo-[carboxylase] + Biotinyl-5-AMP <-> AMP + 2 H+ + Holo-[carboxylase]  (cytosol)
   Genes: afq:AFA_01215

4. Pimelyl-[Acyl-Carrier Protein] Methyl Ester Hydrolase, EC 3.1.1.85
   O-[S-(6-methoxycarbonylhexanoyl)pantetheine-4'-phosphoryl]-L-serine(1-) residue + H2O <-> 7-Hydroxy-7-oxoheptanoyl-[acyl-carrier protein] + Methanol  (cytosol)
   Genes: bdm:EQG53_07640 or pcq:PcP3B5_06320

5. 6-Carboxyhexanoyl-Coa:L-Alanine C-Carboxyhexanoyltransferase (Decarboxylating), EC 2.3.1.47
   Pimeloyl-CoA + L-Alanine + H+ <-> 8-Amino-7-oxononanoate + CoA + CO2  (cytosol)
   Genes: aid:CTZ23_11410

6. 7,8-diaminonanoate transaminase, EC 2.6.1.62
   8-Amino-7-oxononanoate + S-Adenosyl-L-methionine <-> 7-8-Diaminononanoate + S-Adenosyl-4-methylthio-2-oxobutanoate  (cytosol)
   Genes: aid:CTZ23_11415

7. 7,8-Diaminononanoate:carbon-dioxide cyclo-ligase, EC 6.3.3.3
   ATP + CO2 + 7-8-Diaminononanoate -> Dethiobiotin + ADP + Phosphate + 3 H+  (cytosol)
   Genes: asol:BEN76_09305 or sgl:SG1466

Genes: aha:AHA_1491, afa:UZ73_13010, aym:YM304_13540, alc:OTEC02_14895, afq:AFA_01215, aid:CTZ23_11415, bdm:EQG53_07640, pcq:PcP3B5_06320, asol:BEN76_09305, sgl:SG1466, aid:CTZ23_11410

Subsystem: Biotin metabolism